3-deoxy-D-manno-octulosonate biosynthesis in Algoriphagus aquaeductus

Class: Carbohydrate biosynthesis. Proteins placed by automatic annotation (unreviewed entries).

Sub-pathway: 3-deoxy-D-manno-octulosonate from D-ribulose 5-phosphate
Step 2 of 3: 3-deoxy-8-phosphooctulonate synthase (EC 2.5.1.55). Genes: kdsA (CLV31_10483, A0A326RWH5)
  D-arabinose 5-phosphate + phosphoenolpyruvate + H2O = 3-deoxy-alpha-D-manno-2-octulosonate-8-phosphate + phosphate [RHEA:14053]
